Organism: Mariniplasma anaerobium Mahy22, genome GCF_016865445.1 (Mycoplasmota); 7 of 10 orthologous groups of one pathway present.

- AcoB, Pyruvate/2-oxoglutarate/acetoin dehydrogenase complex, dehydrogenase (E1) component, beta subunit (COG0022; EC 1.2.4.1): MPAN_RS08370 (WP_176239401.1, 325 aa)
  N(6)-[(R)-lipoyl]-L-lysyl-[protein] + pyruvate + H(+) = N(6)-[(R)-S(8)-acetyldihydrolipoyl]-L-lysyl-[protein] + CO2
- AceF, Pyruvate/2-oxoglutarate dehydrogenase complex, dihydrolipoamide acyltransferase (E2) component (COG0508; EC 2.3.1.12): MPAN_RS08365 (WP_176239400.1, 436 aa)
  N(6)-[(R)-dihydrolipoyl]-L-lysyl-[protein] + acetyl-CoA = N(6)-[(R)-S(8)-acetyldihydrolipoyl]-L-lysyl-[protein] + CoA
- PorA, Pyruvate:ferredoxin oxidoreductase or related 2-oxoacid:ferredoxin oxidoreductase, alpha subunit (COG0674; EC 1.2.7.1): MPAN_RS06890 (WP_176239917.1, 355 aa), MPAN_RS07535 (WP_231756766.1, 1180 aa)
  2 oxidized [2Fe-2S]-[ferredoxin] + pyruvate + CoA = 2 reduced [2Fe-2S]-[ferredoxin] + acetyl-CoA + CO2 + H(+)
- PorB, Pyruvate:ferredoxin oxidoreductase or related 2-oxoacid:ferredoxin oxidoreductase, beta subunit (COG1013; EC 1.2.7.1): MPAN_RS06885 (WP_176239918.1, 247 aa), MPAN_RS07535 (WP_231756766.1, 1180 aa)
  2 oxidized [2Fe-2S]-[ferredoxin] + pyruvate + CoA = 2 reduced [2Fe-2S]-[ferredoxin] + acetyl-CoA + CO2 + H(+)
- PorG, Pyruvate:ferredoxin oxidoreductase or related 2-oxoacid:ferredoxin oxidoreductase, gamma subunit (COG1014; EC 1.2.7.1): MPAN_RS06880 (WP_176239919.1, 176 aa), MPAN_RS07535 (WP_231756766.1, 1180 aa)
  2 oxidized [2Fe-2S]-[ferredoxin] + pyruvate + CoA = 2 reduced [2Fe-2S]-[ferredoxin] + acetyl-CoA + CO2 + H(+)
- AcoA, TPP-dependent pyruvate or acetoin dehydrogenase subunit alpha (COG1071; EC 1.2.4.1): MPAN_RS08375 (WP_176239402.1, 361 aa)
  N(6)-[(R)-lipoyl]-L-lysyl-[protein] + pyruvate + H(+) = N(6)-[(R)-S(8)-acetyldihydrolipoyl]-L-lysyl-[protein] + CO2
- PorD, Pyruvate:ferredoxin oxidoreductase or related 2-oxoacid:ferredoxin oxidoreductase, delta subunit (COG1144; EC 1.2.7.1): MPAN_RS07535 (WP_231756766.1, 1180 aa)
  2 oxidized [2Fe-2S]-[ferredoxin] + pyruvate + CoA = 2 reduced [2Fe-2S]-[ferredoxin] + acetyl-CoA + CO2 + H(+)
Not found in this genome: PflD (COG1882), AceE (COG2609), PDC1 (COG3961)

Pathway or system: Pyruvate oxidation.
